Organism: Bartonella bovis 91-4. Proteins placed by automatic annotation (unreviewed entries).

Sub-pathway: pyridoxine 5'-phosphate from D-erythrose 4-phosphate
Step 4 of 5: 4-hydroxythreonine-4-phosphate dehydrogenase (EC 1.1.1.262). Genes: pdxA (BBbe_04680, N6UPX1)
  4-(phosphooxy)-L-threonine + NAD(+) = 3-amino-2-oxopropyl phosphate + CO2 + NADH [RHEA:32275]
Step 5 of 5: pyridoxine 5'-phosphate synthase (EC 2.6.99.2). Genes: pdxJ (BBbe_08660, N6VD12)
  3-amino-2-oxopropyl phosphate + 1-deoxy-D-xylulose 5-phosphate = pyridoxine 5'-phosphate + phosphate + 2 H2O + H(+) [RHEA:15265]

Pathway: pyridoxine 5'-phosphate biosynthesis (cofactor biosynthesis) in Bartonella bovis 91-4.
